Organism: Pteropus alecto. Proteins placed by automatic annotation (unreviewed entries).

Sub-pathway: L-citrulline from L-ornithine and carbamoyl phosphate
Step 1 of 1: ornithine carbamoyltransferase (EC 2.1.3.3). Genes: PAL_GLEAN10005765 (L5K8P9)
  carbamoyl phosphate + L-ornithine = L-citrulline + phosphate + H(+) [RHEA:19513]

Sub-pathway: (N(omega)-L-arginino)succinate from L-aspartate and L-citrulline
Step 1 of 1: argininosuccinate synthase (EC 6.3.4.5). Genes: PAL_GLEAN10012545 (L5K944)
  L-citrulline + L-aspartate + ATP = 2-(N(omega)-L-arginino)succinate + AMP + diphosphate + H(+) [RHEA:10932]

Sub-pathway: L-arginine and fumarate from (N(omega)-L-arginino)succinate
Step 1 of 1: argininosuccinate lyase (EC 4.3.2.1). Genes: PAL_GLEAN10011952 (L5K636)
  2-(N(omega)-L-arginino)succinate = fumarate + L-arginine [RHEA:24020]

Sub-pathway: L-ornithine and urea from L-arginine
Step 1 of 1: arginase (EC 3.5.3.1). Genes: PAL_GLEAN10018709 (L5JMT6), PAL_GLEAN10009922 (L5KEB5)
  L-arginine + H2O = urea + L-ornithine [RHEA:20569]

Pathway: urea cycle (nitrogen metabolism) in Pteropus alecto.
